A KEGG organism pathway
Organism: Pseudomonas azerbaijanorientalis (Prokaryotes > Bacteria > other Gammaproteobacteria > Pseudomonas)
Projected from a reference pathway through KEGG orthologs, so not all of it need apply to this organism.

Reactions:
- 2-Hydroxy-2,4-pentadienoate => 4-Hydroxy-2-oxopentanoate. 2-Hydroxy-2,4-pentadienoate + H2O <=> 4-Hydroxy-2-oxopentanoate (R02601, EC 4.2.1.80). Catalysed by 2-oxopent-4-enoate/cis-2-oxohex-4-enoate hydratase: KSS91_19295.
- 4-Hydroxy-2-oxopentanoate => Pyruvate + Acetaldehyde. Acetaldehyde + Pyruvate <=> 4-Hydroxy-2-oxopentanoate (R00750, EC 4.1.3.39). Catalysed by 4-hydroxy-2-oxovalerate/4-hydroxy-2-oxohexanoate aldolase: dmpG (KSS91_19285).
- Acetaldehyde => Acetyl-CoA. Acetaldehyde + CoA + NAD+ <=> Acetyl-CoA + NADH + H+ (R00228, EC 1.2.1.10). Catalysed by acetaldehyde/propanal dehydrogenase: KSS91_19290.
- Salicylate => Catechol. Salicylate + Oxygen + NADH + H+ <=> Catechol + CO2 + NAD+ + H2O (R00818, EC 1.14.13.1). Catalysed by salicylate hydroxylase: salA (KSS91_14745).
- 2-Hydroxymuconate <=> gamma-Oxalocrotonate (R03966, EC 5.3.2.6). Catalysed by 4-oxalocrotonate tautomerase: KSS91_01955, KSS91_14655.

Compounds on the reference map, across all species:
Pyruvate; Acetyl-CoA; Acetaldehyde; Catechol; Anthranilate; Benzoate; 2-Hydroxy-2,4-pentadienoate; Salicylate; 2-Hydroxy-6-oxo-6-phenylhexa-2,4-dienoate; 4-Chlorobenzoate; 2-Hydroxymuconate; Biphenyl-2,3-diol; 4-Chlorophenylacetate; gamma-Oxalocrotonate; 2,2',3-Trihydroxybiphenyl; 4-Hydroxy-2-oxopentanoate; 1,1-Dichloro-2,2-bis(4-chlorophenyl)ethylene; DDT; 4-Chlorobiphenyl; cis-2,3-Dihydro-2,3-dihydroxy-4'-chlorobiphenyl; 2,3-Dihydroxy-4'-chlorobiphenyl; 2-Hydroxy-6-oxo-6-(4'-chlorophenyl)-hexa-2,4-dienoate; Biphenyl; cis-2,3-Dihydro-2,3-dihydroxybiphenyl; 1,1-Dichloro-2-(dihydroxy-4'-chlorophenyl)-2-(4'-chlorophenyl)ethylene; 6-Oxo-2-hydroxy-7-(4'-chlorophenyl)-3,8,8-trichloroocta-2E,4E,7E-trienoate; 2-(4'-Chlorophenyl)-3,3-dichloropropenoate; 2,3,7,8-Tetrachlorodibenzodioxin; Dibenzofuran; 2-Hydroxy-6-oxo-6-(2-hydroxyphenyl)-hexa-2,4-dienoate; Dibenzo-p-dioxin; 2,2',3-Trihydroxydiphenylether; 2-Hydroxy-6-oxo-6-(2-hydroxyphenoxy)-hexa-2,4-dienoate; Carbazole; 2'-Aminobiphenyl-2,3-diol; 2-Hydroxy-6-oxo-(2'-aminophenyl)-hexa-2,4-dienoate; 3,4,3',4'-Tetrachlorobiphenyl; 2-Hydroxy-3-chloropenta-2,4-dienoate; 3,3',4,4',5-Pentachlorobiphenyl; 1,2,3,7,8-Pentachlorodibenzodioxin; 1,2,3,4,7,8-Hexachlorodibenzodioxin; 1,2,3,6,7,8-Hexachlorodibenzodioxin; 1,2,3,7,8,9-Hexachlorodibenzodioxin; 1,2,3,4,6,7,8-Heptachlorodibenzodioxin; 2,3,7,8-Tetrachlorodibenzofuran; 1,2,3,7,8-Pentachlorodibenzofuran; 2,3,4,7,8-Pentachlorodibenzofuran; 1,2,3,4,7,8-Hexachlorodibenzofuran; 1,2,3,7,8,9-Hexachlorodibenzofuran; 1,2,3,6,7,8-Hexachlorodibenzofuran; 2,3,4,6,7,8-Hexachlorodibenzofuran; 1,2,3,4,6,7,8-Heptachlorodibenzofuran; 1,2,3,4,7,8,9-Heptachlorodibenzofuran; 1,2,3,4,6,7,8,9-Octachlorodibenzofuran; 3,4,4',5-Tetrachlorobiphenyl; 3,4,5,3',4',5'-Hexachlorobiphenyl; 2,3,4,3',4'-Pentachlorobiphenyl; 2,3,4,4',5-Pentachlorobiphenyl; 2,3',4,4',5-Pentachlorobiphenyl; 2,3',4,4',5'-Pentachlorobiphenyl; 2,3,3',4,4',5-Hexachlorobiphenyl; 2,3,3',4,4',5'-Hexachlorobiphenyl; 2,3',4,4',5,5'-Hexachlorobiphenyl; 2,3,3',4,4',5,5'-Heptachlorobiphenyl; 1,2,3,4,6,7,8,9-Octachlorodibenzo-p-dioxin; cis-3-[2,2-Dichloro-1-(4-chlorophenyl)vinyl]-6-chlorocyclohexa-3,5-diene-1,2-diol

The pathway described above: Dioxin degradation - Pseudomonas azerbaijanorientalis
KEGG pathway paze00621
Class: Metabolism > Xenobiotics biodegradation and metabolism

Dioxins and dioxin-like compounds, including PCDDs, PCDFs and PCBs, are persistent organic pollutants (POPs) that are resistant to environmental degradation. However, POPs can be degraded by certain microorganisms with acquisition of a novel set of enzymes, such as biphenyl degradation by Paraburkholderia xenovorans LB400 involving four novel enzymes encoded in operon-like structures. DDT, another POP, and carbazol are also known to be degraded in similar pathways.

Related pathways:
- Citrate cycle (TCA cycle); Tyrosine metabolism; Benzoate degradation; Fluorobenzoate degradation; Pyruvate metabolism; Aminobenzoate degradation
